Acetyl-CoA biosynthesis in Coprobacillus cateniformis

Class: Metabolic intermediate biosynthesis. Proteins placed by automatic annotation (unreviewed entries).

Sub-pathway: acetyl-CoA from acetate
Step 1 of 2: acetate kinase (EC 2.7.2.1). Genes: ackA (HMPREF9488_00820, E7G7T2), ackA (HMPREF9488_03526, E7GFI3)
  acetate + ATP = acetyl phosphate + ADP [RHEA:11352]
